EMBL GEMs Prochlorococcus marinus str NATL2A: Galactose metabolism
Organism: Prochlorococcus marinus str NATL2A
3 reactions.
The model file names no subsystems; reactions are grouped by the subsystem or pathway that their identifiers have in BiGG, VMH, KEGG or MetaCyc, so a group may be only a fragment of its pathway.

1. Galactose 1 phosphate uridylyltransferase (GALT), EC 2.7.7.64
   Alpha-D-Galactose 1-phosphate + H+ + UTP <=> Diphosphate + UDPgalactose  (cytosol)

2. Beta-glucuronidase (tryptophanyl) (GLCAASE3)
   H2O + Tryptophanyl-beta-D-glucuronide => D-Glucuronate + H+ + L-Tryptophan  (cytosol)

3. Glucuronosyltransferase (tryptophanyl) (GLCURT)
   L-Tryptophan + UDP-D-glucuronate <=> UDP + Tryptophanyl-beta-D-glucuronide  (cytosol)